# Amino acid metabolism > biosynthesis > aspartate family > aspartate-derived amino acids

Organism: Ceratophyllum demersum
Source: MapMan bin assignment (PLAZA 5.0)

Amino acid metabolism > biosynthesis > aspartate family > aspartate-derived amino acids > aspartate kinase (3):
- CDE02G3698
- CDE06G2770
- CDE09G0707

Amino acid metabolism > biosynthesis > aspartate family > aspartate-derived amino acids > aspartate-semialdehyde dehydrogenase (2):
- CDE12G0826
- CDE07G1395

Amino acid metabolism > biosynthesis > aspartate family > aspartate-derived amino acids > lysine (8):
CDE05G0441, CDE04G1842, CDE12G0255, CDE05G0123, CDE06G2185, CDE02G2837, CDE08G0350, CDE11G0056

Amino acid metabolism > biosynthesis > aspartate family > aspartate-derived amino acids > bifunctional homoserine dehydrogenase and aspartate kinase (2):
- CDE02G3059
- CDE04G0141

Amino acid metabolism > biosynthesis > aspartate family > aspartate-derived amino acids > homoserine kinase (2):
- CDE05G1267
- CDE05G2018

Amino acid metabolism > biosynthesis > aspartate family > aspartate-derived amino acids > methionine (19):
- CDE02G0445
- CDE02G0578
- CDE02G0813
- CDE02G2528
- CDE02G4119
- CDE04G0097
- CDE04G1980
- CDE05G3174
- CDE06G0195
- CDE06G0603
- CDE06G1357
- CDE06G2482
- CDE07G0935
- CDE07G1039
- CDE07G1296
- CDE09G0505
- CDE09G1215
- CDE10G0262
- CDE10G0433

Amino acid metabolism > biosynthesis > aspartate family > aspartate-derived amino acids > threonine (2):
CDE05G0453, CDE05G1376

Amino acid metabolism > biosynthesis > aspartate family > aspartate-derived amino acids > isoleucine (12):
CDE04G1626, CDE11G0283, CDE02G2443, CDE07G0390, CDE04G2477, CDE08G0856, CDE04G0506, CDE08G0861, CDE04G0326, CDE04G1979, CDE04G3418, CDE02G4321

Identifier: 4.1.2.2
Parent bin: Amino acid metabolism > biosynthesis > aspartate family
Child terms with annotated genes: Amino acid metabolism > biosynthesis > aspartate family > aspartate-derived amino acids > aspartate kinase (3); Amino acid metabolism > biosynthesis > aspartate family > aspartate-derived amino acids > aspartate-semialdehyde dehydrogenase (2); Amino acid metabolism > biosynthesis > aspartate family > aspartate-derived amino acids > lysine (8); Amino acid metabolism > biosynthesis > aspartate family > aspartate-derived amino acids > bifunctional homoserine dehydrogenase and aspartate kinase (2); Amino acid metabolism > biosynthesis > aspartate family > aspartate-derived amino acids > homoserine kinase (2); Amino acid metabolism > biosynthesis > aspartate family > aspartate-derived amino acids > methionine (19); Amino acid metabolism > biosynthesis > aspartate family > aspartate-derived amino acids > threonine (2); Amino acid metabolism > biosynthesis > aspartate family > aspartate-derived amino acids > isoleucine (12)
